Anaplerotic Reactions in Gramella portivictoriae DSM 23547
Subsystem of EMBL GEMs Gramella portivictoriae DSM 23547, a genome-scale metabolic model of Gramella portivictoriae DSM 23547. It holds 7 reactions and 10 genes.
The model file names no subsystems; reactions are grouped by the subsystem or pathway that their identifiers have in BiGG, VMH, KEGG or MetaCyc, so a group may be only a fragment of its pathway.

- Isocitrate → Glyoxylate + Succinate in the cytosol. Isocitrate lyase (EC 4.1.3.1), encoded by WP_026915311.1.
- Acetyl-CoA + Glyoxylate + H2O → CoA + H+ + L-Malate in the cytosol. Malate synthase (EC 2.3.3.9), encoded by WP_026915312.1.
- L-Malate + NADP+ → CO2 + NADPH + Pyruvate in the cytosol. Malic enzyme (NADP) (EC 1.1.1.40), encoded by WP_026914141.1.
- H2O + Diphosphate → H+ + 2 Phosphate in the cytosol. Inorganic diphosphatase (EC 3.6.1.1), encoded by WP_026913897.1 or WP_026914269.1 or WP_026914543.1 or WP_026914856.1 or WP_026915214.1.
- H2O + Inorganic triphosphate → H+ + Phosphate + Diphosphate in the cytosol. Inorganic triphosphatase (EC 3.6.1.25), encoded by WP_026913897.1 or WP_026914543.1.
- CO2 + H2O + Phosphoenolpyruvate → H+ + Oxaloacetate + Phosphate in the cytosol. Phosphoenolpyruvate carboxylase (EC 4.1.1.31), encoded by WP_026916118.1.
- ATP + Oxaloacetate → ADP + CO2 + Phosphoenolpyruvate in the cytosol. Phosphoenolpyruvate carboxykinase (EC 4.1.1.49), encoded by WP_026914068.1.

Genes: WP_026915311.1, WP_026915312.1, WP_026914141.1, WP_026913897.1, WP_026914269.1, WP_026914543.1, WP_026914856.1, WP_026915214.1, WP_026916118.1, WP_026914068.1